L-threonine biosynthesis in Streptococcus agalactiae 2603V/R

Class: Amino-acid biosynthesis. Proteins placed by automatic annotation (unreviewed entries).

Sub-pathway: L-threonine from L-aspartate
Step 1 of 5: aspartate kinase (EC 2.7.2.4). Genes: SAG0339 (Q8E1L5)
  L-aspartate + ATP = 4-phospho-L-aspartate + ADP [RHEA:23776]
Step 2 of 5: aspartate-semialdehyde dehydrogenase (EC 1.2.1.11). Genes: asd (SAG1051, Q8DZP9)
  L-aspartate 4-semialdehyde + phosphate + NADP(+) = 4-phospho-L-aspartate + NADPH + H(+) [RHEA:24284]
Step 3 of 5: homoserine dehydrogenase (EC 1.1.1.3). Genes: hom (SAG1120, Q8DZI1)
  L-homoserine + NADP(+) = L-aspartate 4-semialdehyde + NADPH + H(+) [RHEA:15761]
Step 5 of 5: threonine synthase (EC 4.2.3.1). Genes: thrC (SAG0055, Q8E2D3)
  O-phospho-L-homoserine + H2O = L-threonine + phosphate [RHEA:10840]
